One subsystem of EMBL GEMs Bacillus boroniphilus JCM 21738, a genome-scale metabolic model of Bacillus boroniphilus JCM 21738: 11 reactions and 15 genes.
The model file names no subsystems; reactions are grouped by the subsystem or pathway that their identifiers have in BiGG, VMH, KEGG or MetaCyc, so a group may be only a fragment of its pathway.

reaction | equation | compartment | EC | gene rule | PMID
Formate dehydrogenase (quinone-8) (periplasm) | 2 H+ [cytosol] + Ubiquinone-8 [cytosol] + Formate [periplasm] → Ubiquinol-8 [cytosol] + CO2 [periplasm] + H+ [periplasm] | several | - | WP_023613501.1 and WP_023613502.1 | -
Formate Dehydrogenase (menaquinone-8) (periplasm) | 2 H+ [cytosol] + Menaquinone 8 [cytosol] + Formate [periplasm] → Menaquinol 8 [cytosol] + CO2 [periplasm] + H+ [periplasm] | several | - | WP_023613501.1 and WP_023613502.1 | -
Glucose dehydrogenase (ubiquinone-8 as acceptor) (periplasm) | Ubiquinone-8 [cytosol] + D-Glucose [periplasm] + H2O [periplasm] → Ubiquinol-8 [cytosol] + D-Gluconate [periplasm] + H+ [periplasm] | several | - | WP_023613489.1 | -
NADH dehydrogenase (menaquinone-8 & 0 protons) | H+ + Menaquinone 8 + NADH → Menaquinol 8 + NAD+ | cytosol | - | WP_023626162.1 | -
NADPH Quinone Reductase (Ubiquinone-8) | H+ + NADPH + Ubiquinone-8 → NADP+ + Ubiquinol-8 | cytosol | - | WP_023614327.1 | -
NADPH Quinone Reductase (Menaquinone-8) | H+ + Menaquinone 8 + NADPH → Menaquinol 8 + NADP+ | cytosol | - | WP_023626162.1 | -
NAD transhydrogenase | NAD+ + NADPH → NADH + NADP+ | cytosol | 1.6.1.3 | WP_023626926.1 | -
Nitrite Reductase (NADH) | 5 H+ + 3 NADH + Nitrite → 2 H2O + 3 NAD+ + Ammonium | cytosol | 1.7.1.4 | WP_023613879.1 | -
QRr | H+ + NADPH + Ubiquinone → NADP+ + Ubiquinol | cytosol | - | WP_023614327.1 | -
Thioredoxin reductase (NADPH) | H+ + NADPH + Oxidized thioredoxin → NADP+ + Reduced thioredoxin | cytosol | 1.8.1.9 | WP_023613434.1 or WP_023613471.1 or WP_023613926.1 or WP_023614557.1 or WP_023626505.1 or WP_023626555.1 or WP_023626621.1 or WP_023626948.1 | -
Thiosulfate Dehydrogenase Demethylmenaquinol 8  periplasm | 2-Demethylmenaquinol 8 [cytosol] + 2 H+ [periplasm] + Thiosulfate [periplasm] → 2-Demethylmenaquinone 8 [cytosol] + 2 H+ [cytosol] + Hydrogen sulfide [periplasm] + Sulfite [periplasm] | several | - | - | -

Genes: WP_023613501.1, WP_023613502.1, WP_023613489.1, WP_023626162.1, WP_023614327.1, WP_023626926.1, WP_023613879.1, WP_023613434.1, WP_023613471.1, WP_023613926.1, WP_023614557.1, WP_023626505.1, WP_023626555.1, WP_023626621.1, WP_023626948.1

Subsystem: Oxidative Phosphorylation